Urate degradation in Streptomyces morookaense

Class: Purine metabolism. Proteins placed by automatic annotation (unreviewed entries).

Sub-pathway: (S)-allantoin from urate
Step 1 of 3: factor independent urate hydroxylase (EC 1.7.3.3). Genes: pucL (HG542_01040, A0A7Y7AZS6)
  urate + O2 + H2O = 5-hydroxyisourate + H2O2 [RHEA:21368]
